Galactose metabolism in Marinitoga hydrogenitolerans DSM 16785

Class: Carbohydrate metabolism. Proteins placed by automatic annotation (unreviewed entries).

Member: UDP-glucose--hexose-1-phosphate uridylyltransferase (EC 2.7.7.12). Genes: SAMN02745164_00177 (A0A1M4SGI6)
  alpha-D-galactose 1-phosphate + UDP-alpha-D-glucose = alpha-D-glucose 1-phosphate + UDP-alpha-D-galactose [RHEA:13989]
Member: UDP-glucose 4-epimerase (EC 5.1.3.2). Genes: SAMN02745164_02205 (A0A1M5AJI3)
  UDP-alpha-D-glucose = UDP-alpha-D-galactose [RHEA:22168]
Other members. Genes: SAMN02745164_00680 (A0A1M4UIA7)
